FoF1-type ATP synthase in Faecalibacillus intestinalis 14EGH31

Genome GCF_015097455.1 (Erysipelotrichia); 8 of 12 orthologous groups present.

- AtpA, FoF1-type ATP synthase, alpha subunit (COG0056; EC 7.1.2.2): Fi14EGH31_RS13635 (WP_022001945.1, 507 aa)
  ATP + H2O + 4 H(+)(in) = ADP + phosphate + 5 H(+)(out)
- AtpD, FoF1-type ATP synthase, beta subunit (COG0055; EC 7.1.2.2): Fi14EGH31_RS13625 (WP_022001947.1, 467 aa)
  ATP + H2O + 4 H(+)(in) = ADP + phosphate + 5 H(+)(out)
- AtpG, FoF1-type ATP synthase, gamma subunit (COG0224; EC 7.1.2.2): Fi14EGH31_RS13630 (WP_032090881.1, 284 aa)
  ATP + H2O + 4 H(+)(in) = ADP + phosphate + 5 H(+)(out)
- AtpH, FoF1-type ATP synthase, delta subunit (COG0712; EC 7.1.2.2): Fi14EGH31_RS13640 (WP_022001944.1, 177 aa)
  ATP + H2O + 4 H(+)(in) = ADP + phosphate + 5 H(+)(out)
- AtpC, FoF1-type ATP synthase, epsilon subunit (COG0355; EC 7.1.2.2): Fi14EGH31_RS13620 (WP_022001948.1, 132 aa)
  ATP + H2O + 4 H(+)(in) = ADP + phosphate + 5 H(+)(out)
- AtpB, FoF1-type ATP synthase, membrane subunit a (COG0356; EC 7.1.2.2): Fi14EGH31_RS13655 (WP_117346253.1, 222 aa)
  ATP + H2O + 4 H(+)(in) = ADP + phosphate + 5 H(+)(out)
- AtpF, FoF1-type ATP synthase, membrane subunit b or b' (COG0711; EC 7.1.2.2): Fi14EGH31_RS13645 (WP_022001943.1, 166 aa)
  ATP + H2O + 4 H(+)(in) = ADP + phosphate + 5 H(+)(out)
- AtpE, FoF1-type ATP synthase, membrane subunit c/Archaeal/vacuolar-type H+-ATPase, subunit K (COG0636; EC 7.1.2.2): Fi14EGH31_RS13650 (WP_022001942.1, 74 aa)
  ATP + H2O + 4 H(+)(in) = ADP + phosphate + 5 H(+)(out)
Not found in this genome: AtpI (COG3312), AtpZ (COG5336), Atp1 (COG5756), AtpR (COG5757)
